Organism: Oryza nivara

Inferred computationally, by protein orthology, from the curated rice pathway; names of forms and residue numbers follow that pathway's proteins.

Steps (the source gives no order):

Step 1: Expression of OsC3H36
Outputs: OsC3H36 (ONIVA05G22280)
Takes place in: nucleoplasm

Step 2: Expression of OsDrAp2
Outputs: ONIVA05G22040
Takes place in: nucleoplasm

Step 3: Expression of OsDOS
Outputs: OsDOS (ONIVA01G06760)
Takes place in: nucleoplasm

Step 4: cell wall loosening by expansins
Inputs: Cell Wall Martix [plant-type cell wall]
Outputs: XXXG xyloglucan [Golgi lumen] + (1,4-beta-D-glucan) [plant-type cell wall]
Enzyme or catalyst: Expansins [extracellular region], structural constituent of cell wall
Where:
  XXXG xyloglucan = XXXG xylogulcan
  Expansins = any of Homologues of OsEXPA19, OsEXPA3 (ONIVA05G10010)
  Homologues of OsEXPA19 = any of OsEXPA19 (ONIVA03G04000), OsEXPA19 (ONIVA03G04010)

Step 5: Expression of OsEGT1
Outputs: OsEGT1 (ONIVA02G32240)
Takes place in: nucleoplasm

Participating genes (sub-pathways included) (20): ONIVA01G06760, ONIVA01G16570, ONIVA01G23910, ONIVA01G34270, ONIVA02G32240, ONIVA03G04000, ONIVA03G04010, ONIVA03G14380, ONIVA03G18440, ONIVA05G10010, ONIVA05G12300, ONIVA05G22040, ONIVA05G22280, ONIVA06G01390, ONIVA06G03810, ONIVA07G23440, ONIVA08G22140, ONIVA08G25870, ONIVA08G26770, ONIVA09G11900
Oryza sativa Japonica Group genes: CPK13, CPK5, RBOHE, RBOHF

Name of the pathway: Root angle formation: elongation and curvature response
Plant Reactome R-ONI-9916190; GO: gravitropism (GO:0009630)

Parent pathway: Root gravitropism
Child pathways:
- Reactive oxygen species (ROS) homeostasis